Organism: Brachypodium distachyon
Source: MapMan bin assignment (PLAZA 5.0)

Tryptophan N-monooxygenase (2):
- LOC100844404 (tyrosine N-monooxygenase)
- LOC100844710 (tyrosine N-monooxygenase)

MapMan bin: Clade-specific metabolism > Brassicaceae > glucosinolate biosynthesis > benzenic and indolic core structure
Identifier: 30.1.1.6
Parent bin: Clade-specific metabolism > Brassicaceae > glucosinolate biosynthesis
Child terms with annotated genes: Clade-specific metabolism > Brassicaceae > glucosinolate biosynthesis > benzenic and indolic core structure > tryptophan N-monooxygenase (2)
